Carbohydrate-active enzymes of one genome, by CAZy family (locus or protein name [GenBank protein]).
Glycoside Hydrolases (GH) in 45 proteins; GlycosylTransferases (GT) in 41 proteins; Polysaccharide Lyases (PL) in 1 proteins; Carbohydrate Esterases (CE) in 6 proteins; Auxiliary Activitys (AA) in 2 proteins; Carbohydrate-Binding Modules (CBM) in 16 proteins

GH2
  ACSLCY_10150 [XXP45222.1]
GH3
  ACSLCY_17665 [XXP42736.1]
  ACSLCY_04410 (NagZ) [XXP44142.1]
  ACSLCY_08930 [XXP44991.1]
  ACSLCY_07240 [XXP44672.1]
  ACSLCY_08905 [XXP44987.1]
GH13
  ACSLCY_14360 [XXP42120.1]
  ACSLCY_07960 (TreY) [XXP44806.1]
  ACSLCY_14385 [XXP42125.1]
  ACSLCY_08545 [XXP44922.1]
GH15
  ACSLCY_03455 [XXP43955.1]
GH18
  ACSLCY_05195 [XXP44289.1]
GH19
  ACSLCY_10565 [XXP41409.1]
  ACSLCY_06410 [XXP44519.1]
  ACSLCY_06870 [XXP44605.1]
GH20
  ACSLCY_02080 [XXP43690.1]
GH23
  ACSLCY_17340 [XXP42673.1]
  ACSLCY_12570 [XXP41776.1]
  ACSLCY_02150 [XXP43704.1]
GH23+CBM50
  ACSLCY_15215 [XXP42280.1]
  ACSLCY_04930 [XXP44241.1]
GH24
  ACSLCY_03695 [XXP44002.1]
GH31+CBM32+CBM51
  ACSLCY_00020 [XXP43302.1]
GH43
  ACSLCY_08940 [XXP44993.1]
GH43+CBM91
  ACSLCY_08925 [XXP45276.1]
GH67
  ACSLCY_08915 [XXP44989.1]
GH73
  ACSLCY_09585 (FlgJ) [XXP45116.1]
GH77
  ACSLCY_07955 [XXP44805.1]
GH92
  ACSLCY_08210 [XXP44855.1]
  ACSLCY_02470 [XXP43764.1]
  ACSLCY_10175 [XXP45227.1]
GH97
  ACSLCY_14375 [XXP42123.1]
GH102
  ACSLCY_18910 (MltA) [XXP42966.1]
GH103
  ACSLCY_19710 [XXP43121.1]
  ACSLCY_01975 (MltB) [XXP43669.1]
GH109
  ACSLCY_00030 [XXP43304.1]
GH144
  ACSLCY_05850 [XXP44408.1]
GH186
  ACSLCY_19275 [XXP43035.1]
GHnc
  ACSLCY_06825 [XXP44598.1]
  ACSLCY_18745 (fragment) [XXP42934.1]
GT1
  ACSLCY_20020 [XXP43171.1]
GT2
  ACSLCY_09025 [XXP45009.1]
  ACSLCY_16880 [XXP42582.1]
  ACSLCY_19970 [XXP43161.1]
  ACSLCY_01350 [XXP43551.1]
  ACSLCY_20195 [XXP43204.1]
  ACSLCY_03970 [XXP44056.1]
  ACSLCY_18635 [XXP42912.1]
  ACSLCY_03385 [XXP43941.1]
  ACSLCY_05680 (PgaC) [XXP45253.1]
  ACSLCY_16630 [XXP42532.1]
  ACSLCY_01565 (MdoH) [XXP43590.1]
GT2+GTnc
  ACSLCY_03780 [XXP44019.1]
GT4
  ACSLCY_15380 [XXP42301.1]
  ACSLCY_02480 [XXP43766.1]
  ACSLCY_03380 [XXP43940.1]
  ACSLCY_05050 [XXP44264.1]
  ACSLCY_03370 [XXP43938.1]
GT4+GT2
  ACSLCY_16900 [XXP42586.1]
GT5
  ACSLCY_07940 (GlgA) [XXP45267.1]
GT9
  ACSLCY_15175 [XXP42273.1]
GT19
  ACSLCY_13105 (LpxB) [XXP45304.1]
GT20
  ACSLCY_03450 (OtsA) [XXP43954.1]
GT28
  ACSLCY_16385 (MurG) [XXP42488.1]
GT30
  ACSLCY_02495 (WaaA) [XXP43769.1]
GT41
  ACSLCY_15850 [XXP42388.1]
GT51
  ACSLCY_03020 [XXP43870.1]
  ACSLCY_03965 (MtgA) [XXP44055.1]
  ACSLCY_04145 (PbpC) [XXP44091.1]
  ACSLCY_03785 (MrcB) [XXP44020.1]
GT105
  ACSLCY_03350 [XXP43934.1]
GT119
  ACSLCY_01960 (RodA) [XXP43667.1]
  ACSLCY_16390 (FtsW) [XXP42489.1]
  ACSLCY_01965 (RodA) [XXP45234.1]
GT121
  ACSLCY_02485 [XXP43767.1]
  ACSLCY_01345 [XXP45229.1]
GTnc
  ACSLCY_03360 [XXP43936.1]
  ACSLCY_16585 [XXP42525.1]
  ACSLCY_16635 [XXP42533.1]
PL5
  ACSLCY_13190 [XXP41894.1]
CE4+GH153
  ACSLCY_05685 (PgaB) [XXP44378.1]
CE9
  ACSLCY_20675 (NagA) [XXP43297.1]
  ACSLCY_02110 (NagA) [XXP43696.1]
CE11
  ACSLCY_16355 (LpxC) [XXP42483.1]
CE14
  ACSLCY_09015 [XXP45007.1]
CE20
  ACSLCY_08920 [XXP44990.1]
AA10+CBM73
  ACSLCY_20395 [XXP43241.1]
  ACSLCY_20390 [XXP43240.1]
CBM12+GH18
  ACSLCY_16710 [XXP42548.1]
CBM32
  ACSLCY_10835 [XXP41458.1]
CBM48+GH13
  ACSLCY_07950 (TreZ) [XXP44804.1]
  ACSLCY_07970 (GlgX) [XXP44808.1]
CBM50
  ACSLCY_12040 [XXP41686.1]
  ACSLCY_01320 [XXP43546.1]
  ACSLCY_00820 [XXP43450.1]
  ACSLCY_04665 [XXP44191.1]
CBMnc+GH13
  ACSLCY_07945 [XXP44803.1]

Name of this entry: Stenotrophomonas muris E26.